L-valine biosynthesis in Paenibacillus rhizophilus

Class: Amino-acid biosynthesis. Proteins placed by automatic annotation (unreviewed entries).

Sub-pathway: L-valine from pyruvate
Step 1 of 4: acetolactate synthase (EC 2.2.1.6). Genes: ilvN (EH198_10780, A0A3N9P7A8), ilvB (EH198_10775, A0A3N9P9F4)
  2 pyruvate + H(+) = (2S)-2-acetolactate + CO2 [RHEA:25249]
Step 2 of 4: ketol-acid reductoisomerase (NADP(+)) (EC 1.1.1.86); ketol-acid reductoisomerase [NAD(P)(+)] (EC 1.1.1.383). Genes: ilvC (EH198_10785, A0A3N9Q0D0)
  (2R)-2,3-dihydroxy-3-methylbutanoate + NADP(+) = (2S)-2-acetolactate + NADPH + H(+) [RHEA:22068]
  (2R,3R)-2,3-dihydroxy-3-methylpentanoate + NADP(+) = (S)-2-ethyl-2-hydroxy-3-oxobutanoate + NADPH + H(+) [RHEA:13493]
Step 3 of 4: dihydroxy-acid dehydratase (EC 4.2.1.9). Genes: ilvD (EH198_15700, A0A3N9PYJ7)
  (2R)-2,3-dihydroxy-3-methylbutanoate = 3-methyl-2-oxobutanoate + H2O [RHEA:24809]
Step 3 of 4: dihydroxy-acid dehydratase (EC 4.2.1.9). Genes: ilvD (EH198_06710, A0A3N9P8Y6)
  (2R)-2,3-dihydroxy-3-methylbutanoate = 3-methyl-2-oxobutanoate + H2O [RHEA:24809]
  (2R,3R)-2,3-dihydroxy-3-methylpentanoate = (S)-3-methyl-2-oxopentanoate + H2O [RHEA:27694]
Step 4 of 4: branched-chain-amino-acid transaminase (EC 2.6.1.42). Genes: ilvE (EH198_09085, A0A3N9P8A0)
  L-leucine + 2-oxoglutarate = 4-methyl-2-oxopentanoate + L-glutamate [RHEA:18321]
  L-isoleucine + 2-oxoglutarate = (S)-3-methyl-2-oxopentanoate + L-glutamate [RHEA:24801]
  L-valine + 2-oxoglutarate = 3-methyl-2-oxobutanoate + L-glutamate [RHEA:24813]
